One subsystem of KBase model GCF_000385565.1, a genome-scale metabolic model of Archaeoglobus sulfaticallidus PM70-1: 10 reactions and 5 genes.
The model file names no subsystems; reactions are grouped by the subsystem or pathway that their identifiers have in BiGG, VMH, KEGG or MetaCyc, so a group may be only a fragment of its pathway.

1. (R)-Pantoate:NADP+ 2-oxidoreductase, EC 1.1.1.169
   NADP + Pantoate ⇌ NADPH + H+ + 2-Dehydropantoate  (cytosol)
   Genes: ilvC [ASULF_RS07810] or ASULF_RS05540

2. 2,3-Dihydroxy-3-methylbutanoate:NADP+ oxidoreductase (isomerizing), EC 1.1.1.86
   NADPH + H+ + ALCTT ⇌ NADP + 2,3-Dihydroxy-isovalerate  (cytosol)
   Genes: ilvC [ASULF_RS07810]

3. 2,3-Dihydroxy-3-methylbutanoate hydro-lyase, EC 4.2.1.9
   2,3-Dihydroxy-isovalerate → H2O + 3-Methyl-2-oxobutanoate  (cytosol)
   Genes: ilvD [ASULF_RS02350]

4. ATP:pantothenate 4'-phosphotransferase, EC 2.7.1.33
   ATP + PAN → ADP + H+ + 4-phosphopantothenate  (cytosol)

5. (R)-4'-Phosphopantothenate:L-cysteine ligase, EC 6.3.2.5
   CTP + L-Cysteine + 4-phosphopantothenate → PPi + CMP + 2 H+ + (R)-4'-Phosphopantothenoyl-L-cysteine  (cytosol)
   Genes: coaBC [ASULF_RS01650]

6. N-[(R)-4'-Phosphopantothenoyl]-L-cysteine carboxy-lyase, EC 4.1.1.36
   H+ + (R)-4'-Phosphopantothenoyl-L-cysteine → CO2 + Phosphopantetheine  (cytosol)
   Genes: coaBC [ASULF_RS01650]

7. ATP:pantetheine-4'-phosphate adenylyltransferase, EC 2.7.7.3
   ATP + Phosphopantetheine ⇌ PPi + Dephospho-CoA  (cytosol)
   Genes: ASULF_RS00745

8. ATP:dephospho-CoA 3'-phosphotransferase, EC 2.7.1.24
   ATP + Dephospho-CoA → ADP + CoA + H+  (cytosol)

9. [Acyl-carrier-protein] 4'-pantetheine-phosphohydrolase, EC 3.1.4.14
   2 H+ + Phosphopantetheine + apo-ACP → H2O + ACP  (cytosol)

10. (R)-4'-Phosphopantothenate:L-cysteine ligase, EC 6.3.2.5, 6.3.2.51
   ATP + L-Cysteine + 4-phosphopantothenate → PPi + AMP + 2 H+ + (R)-4'-Phosphopantothenoyl-L-cysteine  (cytosol)
   Genes: coaBC [ASULF_RS01650]

Subsystem: Pantothenate and CoA biosynthesis